Methylglyoxal Metabolism in Aestuariibacter salexigens DSM 15300
Subsystem of EMBL GEMs Aestuariibacter salexigens DSM 15300, a genome-scale metabolic model of Aestuariibacter salexigens DSM 15300. It holds 4 reactions and 4 genes.
The model file names no subsystems; reactions are grouped by the subsystem or pathway that their identifiers have in BiGG, VMH, KEGG or MetaCyc, so a group may be only a fragment of its pathway.

1. Lacaldehyde reductase (R-propane-1,2-diol forming), EC 1.1.1.77
   H+ + D-Lactaldehyde + Nicotinamide adenine dinucleotide - reduced <=> (R)-Propane-1,2-diol + Nicotinamide adenine dinucleotide  (cytosol)

2. Methylglyoxal synthase, EC 4.2.3.3
   Dihydroxyacetone phosphate => Methylglyoxal + Phosphate  (cytosol)
   Genes: WP_026375406.1 (can also be spontaneous)

3. Lactoylglutathione lyase, EC 4.4.1.5
   Reduced glutathione + Methylglyoxal => (R)-S-Lactoylglutathione  (cytosol)
   Genes: WP_026375501.1

4. Hydroxyacylglutathione hydrolase, EC 3.1.2.6
   H2O + (R)-S-Lactoylglutathione => Reduced glutathione + H+ + D-Lactate  (cytosol)
   Genes: WP_026377525.1 or WP_034474582.1

Genes: WP_026377525.1, WP_034474582.1, WP_026375501.1, WP_026375406.1